Starch and sucrose metabolism - Arthrobacter oryzae
KEGG pathway aod00500
Organism: Arthrobacter oryzae (Prokaryotes > Bacteria > Actinomycetota > Arthrobacter)
Projected from a reference pathway through KEGG orthologs, so not all of it need apply to this organism.
Class: Metabolism > Carbohydrate metabolism

[Glycogen degradation, glycogen => glucose-6P (module M00855, complete in this genome)]
1. Starch => D-Glucose 1-phosphate. Starch + Orthophosphate <=> Amylose + D-Glucose 1-phosphate (R02111, EC 2.4.1.1). Catalysed by glycogen phosphorylase: glgP (Q8Z05_11610); 4-alpha-glucanotransferase: malQ (Q8Z05_18715); glycogen debranching enzyme: glgX (Q8Z05_11595).
2. D-Glucose 1-phosphate <=> D-Glucose 6-phosphate (R08639, EC 5.4.2.2). Catalysed by phosphoglucomutase: pgm (Q8Z05_08715).

[Trehalose biosynthesis, D-glucose-1P => trehalose (module M00565, partly present)]
1. D-Glucose 1-phosphate => ADP-glucose. ATP + D-Glucose 1-phosphate <=> Diphosphate + ADP-glucose (R00948, EC 2.7.7.27). Catalysed by glucose-1-phosphate adenylyltransferase: glgC (Q8Z05_18650).
2. ADP-glucose => Amylose. Reaction R02421. No gene is listed for this step.
3. Amylose <=> Starch (R02110, EC 2.4.1.18). Catalysed by 1,4-alpha-glucan branching enzyme: Q8Z05_11625.
4. Starch => Maltodextrin. Starch + n H2O <=> (n+1) Maltodextrin (R11261, EC 3.2.1.68). Catalysed by isoamylase: glgX (Q8Z05_01405), glgX (Q8Z05_17095).
5. Maltodextrin <=> 1-alpha-D-[(1->4)-alpha-D-Glucosyl](n-1)-alpha-D-glucopyranoside (R01824, EC 5.4.99.15). Catalysed by (1->4)-alpha-D-glucan 1-alpha-D-glucosylmutase: treY (Q8Z05_01400).
6. 1-alpha-D-[(1->4)-alpha-D-Glucosyl](n-1)-alpha-D-glucopyranoside => alpha,alpha-Trehalose. 1-alpha-D-[(1->4)-alpha-D-Glucosyl](n-1)-alpha-D-glucopyranoside + H2O <=> alpha,alpha-Trehalose + Maltodextrin (R11256, EC 3.2.1.141). Catalysed by maltooligosyltrehalose trehalohydrolase: treZ (Q8Z05_01395).

[Further reactions]
D-Glucose 1-phosphate => UDP-glucose. UTP + D-Glucose 1-phosphate <=> Diphosphate + UDP-glucose (R00289, EC 2.7.7.9). Catalysed by UTP--glucose-1-phosphate uridylyltransferase: galU (Q8Z05_01170), galU (Q8Z05_03000).
D-Glucose => D-Glucose 6-phosphate. ATP + D-Glucose <=> ADP + D-Glucose 6-phosphate (R00299, EC 2.7.1.2). Catalysed by glucokinase: Q8Z05_15525.
alpha,alpha-Trehalose => D-Glucose + beta-D-Glucose 1-phosphate. alpha,alpha-Trehalose + Orthophosphate <=> D-Glucose + beta-D-Glucose 1-phosphate (R02727, EC 2.4.1.64). Catalysed by alpha,alpha-trehalose phosphorylase: Q8Z05_09625.
D-Glucose 6-phosphate <=> D-Fructose 6-phosphate (R00771, EC 5.3.1.9). Catalysed by glucose-6-phosphate isomerase: Q8Z05_18435.
UDP-glucose + D-Glucose 6-phosphate => alpha,alpha'-Trehalose 6-phosphate. UDP-glucose + alpha-D-Glucose 6-phosphate <=> UDP + alpha,alpha'-Trehalose 6-phosphate (R02737, EC 2.4.1.15). Catalysed by trehalose 6-phosphate synthase: Q8Z05_11710.
alpha,alpha'-Trehalose 6-phosphate => alpha,alpha-Trehalose. alpha,alpha'-Trehalose 6-phosphate + H2O <=> alpha,alpha-Trehalose + Orthophosphate (R02778, EC 3.1.3.12). Catalysed by trehalose 6-phosphate phosphatase: otsB (Q8Z05_11705).
alpha,alpha-Trehalose => alpha,alpha'-Trehalose 6-phosphate. alpha,alpha-Trehalose + Protein N(pi)-phospho-L-histidine <=> alpha,alpha'-Trehalose 6-phosphate + Protein histidine (R02780, EC 2.7.1.201). Catalysed by sugar PTS system EIIA component: Q8Z05_04530.
D-Glucose 1-phosphate + ADP-glucose => alpha-Maltose 1-phosphate. ADP-glucose + D-Glucose 1-phosphate <=> ADP + alpha-Maltose 1-phosphate (R11530, EC 2.4.1.342). Catalysed by alpha-maltose-1-phosphate synthase: glgA (Q8Z05_18655).
alpha-Maltose 1-phosphate => Amylose. alpha-Maltose 1-phosphate + Amylose(n) <=> Orthophosphate + Amylose(n+2) (R09994, EC 2.4.99.16). Catalysed by starch synthase (maltosyl-transferring): Q8Z05_11615.
Cellobiose => D-Glucose. Cellobiose + H2O <=> 2 D-Glucose (R00306, EC 3.2.1.21). Catalysed by beta-glucosidase: Q8Z05_02595, Q8Z05_03670, Q8Z05_16705, Q8Z05_16800; beta-glucosidase: Q8Z05_04205, Q8Z05_01755.
6-Phospho-beta-D-glucosyl-(1,4)-D-glucose => D-Glucose 6-phosphate + D-Glucose. 6-Phospho-beta-D-glucosyl-(1,4)-D-glucose + H2O <=> D-Glucose + D-Glucose 6-phosphate (R00839, EC 3.2.1.86). Catalysed by 6-phospho-beta-glucosidase: Q8Z05_01350.
Cellodextrin => Cellobiose + D-Glucose. Cellodextrin + (n-2) H2O <=> (n-2) D-Glucose + Cellobiose (R02887, EC 3.2.1.21). Catalysed by beta-glucosidase: Q8Z05_02595, Q8Z05_03670, Q8Z05_16705, Q8Z05_16800; beta-glucosidase: Q8Z05_04205, Q8Z05_01755.
Starch => D-Glucose. Starch + H2O <=> D-Glucose + Starch (R01790, EC 3.2.1.3). Catalysed by glucoamylase: Q8Z05_07520.
Starch <=> Dextrin + Maltose (R02112, EC 3.2.1.1, 3.2.1.133). Catalysed by cyclomaltodextrinase / maltogenic alpha-amylase / neopullulanase: Q8Z05_05615; maltose alpha-D-glucosyltransferase / alpha-amylase: treS (Q8Z05_11620).
Maltose => D-Glucose. Maltose + H2O <=> 2 D-Glucose (R00028, EC 3.2.1.20). Catalysed by alpha-glucosidase: Q8Z05_02075, Q8Z05_10160, Q8Z05_11660, Q8Z05_11680, Q8Z05_12890, Q8Z05_12895.
Maltose <=> alpha,alpha-Trehalose (R01557, EC 5.4.99.16). Catalysed by maltose alpha-D-glucosyltransferase / alpha-amylase: treS.
Maltose => Maltose 6'-phosphate. Protein N(pi)-phospho-L-histidine + Maltose <=> Protein histidine + Maltose 6'-phosphate (R04111, EC 2.7.1.208). Catalysed by sugar PTS system EIIA component: Q8Z05_04530.
Maltose => D-Glucose + Amylose. Amylose + n D-Glucose <=> n Maltose (R05196, EC 2.4.1.25). Catalysed by 4-alpha-glucanotransferase: malQ.
Dextrin => D-Glucose. Dextrin + H2O <=> D-Glucose + Dextrin (R01791, EC 3.2.1.10, 3.2.1.3). Catalysed by glucoamylase: Q8Z05_07520; oligo-1,6-glucosidase: Q8Z05_12600.
Cyclomaltodextrin => Maltodextrin. Cyclomaltodextrin + H2O <=> Maltodextrin (R03122, EC 3.2.1.54). Catalysed by cyclomaltodextrinase / maltogenic alpha-amylase / neopullulanase: Q8Z05_05615.
Maltodextrin => Maltose. Maltodextrin + H2O <=> Maltose (R11262, EC 3.2.1.1, 3.2.1.133). Catalysed by cyclomaltodextrinase / maltogenic alpha-amylase / neopullulanase: Q8Z05_05615; maltose alpha-D-glucosyltransferase / alpha-amylase: treS.
Sucrose => D-Glucose + D-Fructose. Sucrose + H2O <=> D-Fructose + D-Glucose (R00801, EC 3.2.1.10, 3.2.1.20, 3.2.1.26). Catalysed by oligo-1,6-glucosidase: Q8Z05_12600; alpha-glucosidase: Q8Z05_02075, Q8Z05_10160, Q8Z05_11660, Q8Z05_11680, Q8Z05_12890, Q8Z05_12895; beta-fructofuranosidase: Q8Z05_02555, Q8Z05_10115.
D-Fructose => D-Fructose 6-phosphate. ATP + D-Fructose <=> ADP + D-Fructose 6-phosphate (R00760, EC 2.7.1.4). Catalysed by fructokinase: Q8Z05_04810, Q8Z05_08280, Q8Z05_08600.
Sucrose 6-phosphate => D-Fructose + D-Glucose 6-phosphate. Sucrose 6-phosphate + H2O <=> D-Fructose + D-Glucose 6-phosphate (R03921, EC 3.2.1.26). Catalysed by beta-fructofuranosidase: Q8Z05_02555, Q8Z05_10115.
Sucrose => D-Fructose + Amylose. Sucrose + Amylose <=> D-Fructose + Amylose (R01823, EC 2.4.1.4). Catalysed by amylosucrase: Q8Z05_18145.
Isomaltose => D-Glucose. Isomaltose + H2O <=> alpha-D-Glucose + D-Glucose (R01718, EC 3.2.1.10). Catalysed by oligo-1,6-glucosidase: Q8Z05_12600.
Sucrose => Levan + D-Glucose. D-Glucose + Levan <=> Sucrose + Levan (R05140, EC 2.4.1.10). Catalysed by levansucrase: Q8Z05_10125.
Levan <=> Levanbiose (R11311, EC 3.2.1.65). Catalysed by levanase: Q8Z05_05995.
beta-D-Glucoside => D-Glucose. beta-D-Glucoside + H2O <=> D-Glucose + ROH (R03527, EC 3.2.1.21). Catalysed by beta-glucosidase: Q8Z05_02595, Q8Z05_03670, Q8Z05_16705, Q8Z05_16800; beta-glucosidase: Q8Z05_04205, Q8Z05_01755.

[Modules complete in this genome]
Glycogen degradation, glycogen => glucose-6P (M00855)
